Organism: Salinisphaera hydrothermalis C41B8. Proteins placed by automatic annotation (unreviewed entries).

Member: D-alanine--D-alanine ligase (EC 6.3.2.4). Genes: ddl (C41B8_14650, A0A084IIF8)
  2 D-alanine + ATP = D-alanyl-D-alanine + ADP + phosphate + H(+) [RHEA:11224]
Member: UDP-N-acetylmuramate dehydrogenase (EC 1.3.1.98). Genes: murB (C41B8_11408, A0A084IKF9)
  UDP-N-acetyl-alpha-D-muramate + NADP(+) = UDP-N-acetyl-3-O-(1-carboxyvinyl)-alpha-D-glucosamine + NADPH + H(+) [RHEA:12248]
Member: glutamate racemase (EC 5.1.1.3). Genes: murI (C41B8_05083, A0A084ING4)
  L-glutamate = D-glutamate [RHEA:12813]
Member: UDP-N-acetylmuramoyl-L-alanine--D-glutamate ligase (EC 6.3.2.9). Genes: murD (C41B8_04716, A0A084IP71)
  UDP-N-acetyl-alpha-D-muramoyl-L-alanine + D-glutamate + ATP = UDP-N-acetyl-alpha-D-muramoyl-L-alanyl-D-glutamate + ADP + phosphate + H(+) [RHEA:16429]
Member: UDP-N-acetylglucosamine 1-carboxyvinyltransferase (EC 2.5.1.7). Genes: murA (C41B8_04796, A0A084IP87)
  phosphoenolpyruvate + UDP-N-acetyl-alpha-D-glucosamine = UDP-N-acetyl-3-O-(1-carboxyvinyl)-alpha-D-glucosamine + phosphate [RHEA:18681]
Member: UDP-N-acetylmuramate--L-alanine ligase (EC 6.3.2.8). Genes: murC (C41B8_04701, A0A084IP68)
  UDP-N-acetyl-alpha-D-muramate + L-alanine + ATP = UDP-N-acetyl-alpha-D-muramoyl-L-alanine + ADP + phosphate + H(+) [RHEA:23372]
Member: UDP-N-acetylmuramoyl-L-alanyl-D-glutamate--2,6-diaminopimelate ligase (EC 6.3.2.13). Genes: murE (C41B8_04731, A0A084IP74)
  UDP-N-acetyl-alpha-D-muramoyl-L-alanyl-D-glutamate + meso-2,6-diaminopimelate + ATP = UDP-N-acetyl-alpha-D-muramoyl-L-alanyl-gamma-D-glutamyl-meso-2,6-diaminopimelate + ADP + phosphate + H(+) [RHEA:23676]
Member: peptidoglycan glycosyltransferase (EC 2.4.99.28). Genes: mrdB (C41B8_10293, A0A084IL27), mtgA (C41B8_09576, A0A084IL56), ftsW (C41B8_04711, A0A084IP70), C41B8_02202 (A0A084IQC0), C41B8_00860 (A0A084IRC1)
  [GlcNAc-(1->4)-Mur2Ac(oyl-L-Ala-gamma-D-Glu-L-Lys-D-Ala-D-Ala)](n)-di-trans,octa-cis-undecaprenyl diphosphate + beta-D-GlcNAc-(1->4)-Mur2Ac(oyl-L-Ala-gamma-D-Glu-L-Lys-D-Ala-D-Ala)-di-trans,octa-cis-undecaprenyl diphosphate = [GlcNAc-(1->4)-Mur2Ac(oyl-L-Ala-gamma-D-Glu-L-Lys-D-Ala-D-Ala)](n+1)-di-trans,octa-cis-undecaprenyl diphosphate + di-trans,octa-cis-undecaprenyl diphosphate + H(+) [RHEA:23708]
Member: UDP-N-acetylmuramoyl-tripeptide--D-alanyl-D-alanine ligase (EC 6.3.2.10). Genes: murF (C41B8_04726, A0A084IP73)
  D-alanyl-D-alanine + UDP-N-acetyl-alpha-D-muramoyl-L-alanyl-gamma-D-glutamyl-meso-2,6-diaminopimelate + ATP = UDP-N-acetyl-alpha-D-muramoyl-L-alanyl-gamma-D-glutamyl-meso-2,6-diaminopimeloyl-D-alanyl-D-alanine + ADP + phosphate + H(+) [RHEA:28374]
Member: phospho-N-acetylmuramoyl-pentapeptide-transferase (EC 2.7.8.13). Genes: mraY (C41B8_04721, A0A084IP72)
  UDP-N-acetyl-alpha-D-muramoyl-L-alanyl-gamma-D-glutamyl-meso-2,6-diaminopimeloyl-D-alanyl-D-alanine + di-trans,octa-cis-undecaprenyl phosphate = di-trans,octa-cis-undecaprenyl diphospho-N-acetyl-alpha-D-muramoyl-L-alanyl-D-glutamyl-meso-2,6-diaminopimeloyl-D-alanyl-D-alanine + UMP [RHEA:28386]
Member: undecaprenyldiphospho-muramoylpentapeptide beta-N-acetylglucosaminyltransferase (EC 2.4.1.227). Genes: murG (C41B8_04706, A0A084IP69)
  di-trans,octa-cis-undecaprenyl diphospho-N-acetyl-alpha-D-muramoyl-L-alanyl-D-glutamyl-meso-2,6-diaminopimeloyl-D-alanyl-D-alanine + UDP-N-acetyl-alpha-D-glucosamine = di-trans,octa-cis-undecaprenyl diphospho-[N-acetyl-alpha-D-glucosaminyl-(1->4)]-N-acetyl-alpha-D-muramoyl-L-alanyl-D-glutamyl-meso-2,6-diaminopimeloyl-D-alanyl-D-alanine + UDP + H(+) [RHEA:31227]
Other members. Genes: C41B8_13490 (A0A084IJ68), C41B8_12960 (A0A084IJI4), murJ (C41B8_12504, A0A084IJL0), mrdA (C41B8_10288, A0A084IL26), C41B8_10308 (A0A084IL30), C41B8_08295 (A0A084IM67), ftsI (C41B8_04736, A0A084IP75), C41B8_04161 (A0A084IPZ7), C41B8_02252 (A0A084IQD0), C41B8_00010 (A0A084IQV1)

Pathway: peptidoglycan biosynthesis (cell wall biogenesis) in Salinisphaera hydrothermalis C41B8.
